Bacterial secretion system - Microlunatus phosphovorus
KEGG pathway mph03070
Organism: Microlunatus phosphovorus (Prokaryotes > Bacteria > Actinomycetota > Microlunatus)
Genes are placed on KEGG's reference pathway by orthology. The organism may not use every step.
Class: Environmental Information Processing > Membrane transport

Genes
  secA (MLP_32430): protein translocase SecA subunit [K03070; EC 7.4.2.8]
  secD (MLP_28370): preprotein translocase subunit SecD [K03072]
  secE (MLP_10600): preprotein translocase subunit SecE [K03073]
  secF (MLP_28360): preprotein translocase subunit SecF [K03074]
  secG (MLP_14200): preprotein translocase subunit SecG [K03075]
  secY (MLP_11180): preprotein translocase subunit SecY [K03076]
  ffh (MLP_16360): signal recognition particle protein [K03106; EC 3.6.5.4]
  ftsY (MLP_16220): fused signal recognition particle receptor [K03110]
  tatA (MLP_17620): sec-independent protein translocase protein TatA [K03116]
  tatB (MLP_42930): sec-independent protein translocase protein TatB [K03117]
  tatC (MLP_17630): sec-independent protein translocase protein TatC [K03118]
  MLP_37270: hypothetical protein [K03205; EC 7.4.2.8]
  yajC (MLP_28380): preprotein translocase subunit YajC [K03210]
  MLP_53560: YidC/Oxa1 family membrane protein insertase [K03217]
